CDP-diacylglycerol biosynthesis in Triticum aestivum

Class: Phospholipid metabolism. Proteins placed by automatic annotation (unreviewed entries).

Sub-pathway: CDP-diacylglycerol from sn-glycerol 3-phosphate
Step 1 of 3: glycerol-3-phosphate 1-O-acyltransferase (EC 2.3.1.15). Genes: LOC123050503 (A0A3B5XZP9), LOC123126234 (A0A3B5YY84), LOC123181483 (A0A3B5ZUC8)
  sn-glycerol 3-phosphate + an acyl-CoA = a 1-acyl-sn-glycero-3-phosphate + CoA [RHEA:15325]
Step 2 of 3: 1-acylglycerol-3-phosphate O-acyltransferase (EC 2.3.1.51). Genes: Q7X9L2, LOC123061531 (A0A3B5Y3R9), LOC123138900 (A0A3B5Z1J1), LOC123182527 (A0A3B5ZY49), TraesCS5A02G101200 (A0A3B6KEH6), LOC123110863 (A0A3B6LI60), LOC123119882 (A0A3B6MMS9)
  a 1-acyl-sn-glycero-3-phosphate + an acyl-CoA = a 1,2-diacyl-sn-glycero-3-phosphate + CoA [RHEA:19709]
Step 3 of 3: phosphatidate cytidylyltransferase (EC 2.7.7.41). Genes: LOC123070834 (A0A077S335), LOC123185493 (A0A3B5XTI3), LOC123103438 (A0A3B5YQA5), LOC123179856 (A0A3B5ZMY3), TraesCS3A02G306600 (A0A3B6ELH9), TraesCS3D02G295300 (A0A3B6GUK7), LOC123132016 (A0A3B6NLV2), LOC123143552 (A0A3B6PIQ2), TraesCSU02G017500 (A0A3B6U378)
  a 1,2-diacyl-sn-glycero-3-phosphate + CTP + H(+) = a CDP-1,2-diacyl-sn-glycerol + diphosphate [RHEA:16229]

Not placed at a step:
Other members. Genes: LOC123185493 (A0A3B5XUH4), LOC123182390 (A0A3B5Y6V2), LOC123103438 (A0A3B5YQA7), LOC123100105 (A0A3B5Z4Z9), LOC123183258 (A0A3B6A3D5), LOC123068519 (A0A3B6FGX7)
